One subsystem of EMBL GEMs Salinibacillus kushneri CGMCC 1 3566, a genome-scale metabolic model of Salinibacillus kushneri CGMCC 1 3566: 3 reactions and 5 genes.
The model file names no subsystems; reactions are grouped by the subsystem or pathway that their identifiers have in BiGG, VMH, KEGG or MetaCyc, so a group may be only a fragment of its pathway.

1. 2-oxoglutarate synthase (rev), EC 1.2.7.3
   2-Oxoglutarate + Coenzyme A + H+ + Oxidized ferredoxin -> CO2 + Succinyl-CoA + Reduced ferredoxin  (cytosol)
   Genes: WP_093133804.1 and WP_093133808.1

2. Pyruvate carboxylase, EC 6.4.1.1
   ATP + Bicarbonate + Pyruvate -> ADP + H+ + Oxaloacetate + Phosphate  (cytosol)
   Genes: WP_093133667.1 or WP_093136530.1

3. Pyruvate dehydrogenase (dihydrolipoamide dehydrogenase) reversible, EC 1.8.1.4
   Nicotinamide adenine dinucleotide + Dihydrolipoamide -> H+ + Nicotinamide adenine dinucleotide - reduced + Lipoamide  (cytosol)
   Genes: WP_093136809.1

Genes: WP_093133804.1, WP_093133808.1, WP_093133667.1, WP_093136530.1, WP_093136809.1

Subsystem: TCA cycle